Organism: Chordeiles acutipennis. Proteins placed by automatic annotation (unreviewed entries).

Sub-pathway: pyruvate from L-alanine
Step 1 of 1: alanine transaminase (EC 2.6.1.2). Genes: Gpt2 (CHOACU_R01727, A0A7L0TN93)
  L-alanine + 2-oxoglutarate = pyruvate + L-glutamate [RHEA:19453]

Pathway: L-alanine degradation via transaminase pathway (amino-acid degradation) in Chordeiles acutipennis.
